DTTP biosynthesis in Taishania pollutisoli

Class: Pyrimidine metabolism. Proteins placed by automatic annotation (unreviewed entries).

Member: thymidylate synthase (EC 2.1.1.45). Genes: thyA (H9Y05_11485, A0A8J6TXW0)
  dUMP + (6R)-5,10-methylene-5,6,7,8-tetrahydrofolate = 7,8-dihydrofolate + dTMP [RHEA:12104]
